A KEGG organism pathway
Organism: Sediminicoccus rosea (Prokaryotes > Bacteria > Alphaproteobacteria > Sediminicoccus)
Projected from a reference pathway through KEGG orthologs, so not all of it need apply to this organism.

## Reactions
- L-Asparaginyl-tRNA(Asn) => L-Aspartyl-tRNA(Asn). L-Asparaginyl-tRNA(Asn) + L-Glutamate + Orthophosphate + ADP <=> L-Aspartyl-tRNA(Asn) + L-Glutamine + ATP + H2O (R04212, EC 6.3.5.6). Catalysed by aspartyl-tRNA(Asn)/glutamyl-tRNA(Gln) amidotransferase subunit A: LHU95_02330, LHU95_08790, LHU95_10480, LHU95_11275, gatA (LHU95_17335), LHU95_18090, LHU95_18230, LHU95_19600; aspartyl-tRNA(Asn)/glutamyl-tRNA(Gln) amidotransferase subunit B: gatB (LHU95_17325); aspartyl-tRNA(Asn)/glutamyl-tRNA(Gln) amidotransferase subunit C: gatC (LHU95_17340).
- Glutaminyl-tRNA => L-Glutamyl-tRNA(Gln). Glutaminyl-tRNA + L-Glutamate + Orthophosphate + ADP <=> L-Glutamyl-tRNA(Gln) + L-Glutamine + ATP + H2O (R03905, EC 6.3.5.7). Catalysed by aspartyl-tRNA(Asn)/glutamyl-tRNA(Gln) amidotransferase subunit A: LHU95_02330, LHU95_08790, LHU95_10480, LHU95_11275, gatA, LHU95_18090, LHU95_18230, LHU95_19600; aspartyl-tRNA(Asn)/glutamyl-tRNA(Gln) amidotransferase subunit B: gatB; aspartyl-tRNA(Asn)/glutamyl-tRNA(Gln) amidotransferase subunit C: gatC.
- L-Glutamate => L-Glutamyl-tRNA(Glu). tRNA(Glu) + L-Glutamate + ATP <=> L-Glutamyl-tRNA(Glu) + Diphosphate + AMP (R05578, EC 6.1.1.17). Catalysed by glutamyl-tRNA synthetase: LHU95_03615, gltX (LHU95_08465).

## Other genes on the map
- LHU95_01180: tRNA-Ala [K14218]
- LHU95_04600: tRNA-Ala [K14218]
- LHU95_16775: tRNA-Ala [K14218]
- LHU95_21380: tRNA-Ala [K14218]
- LHU95_08365: tRNA-Arg [K14219]
- LHU95_15045: tRNA-Arg [K14219]
- LHU95_17180: tRNA-Arg [K14219]
- LHU95_21020: tRNA-Arg [K14219]
- LHU95_11115: tRNA-Asn [K14220]
- LHU95_06730: tRNA-Asp [K14221]
- LHU95_11130: tRNA-Cys [K14222]
- LHU95_16270: tRNA-Gln [K14223]
- LHU95_19020: tRNA-Gln [K14223]
- LHU95_00495: tRNA-Glu [K14224]
- LHU95_06375: tRNA-Glu [K14224]
- LHU95_09850: tRNA-Gly [K14225]
- LHU95_17930: tRNA-Gly [K14225]
- LHU95_22865: tRNA-Gly [K14225]
- LHU95_15860: tRNA-His [K14226]
- LHU95_16780: tRNA-Ile [K14227]
- LHU95_21385: tRNA-Ile [K14227]
- LHU95_01800: tRNA-Leu [K14228]
- LHU95_06695: tRNA-Leu [K14228]
- LHU95_08015: tRNA-Leu [K14228]
- LHU95_12140: tRNA-Leu [K14228]
- LHU95_18640: tRNA-Leu [K14228]
- LHU95_14500: tRNA-Lys [K14229]
- LHU95_14530: tRNA-OTHER [K14229]
- LHU95_17055: tRNA-Lys [K14229]
- LHU95_01675: tRNA-Met [K14230]
- LHU95_05285: tRNA-Ile [K14230]
- LHU95_16760: tRNA-Met [K14230]
- LHU95_21365: tRNA-Met [K14230]
- LHU95_08420: tRNA-Phe [K14231]
- LHU95_04915: tRNA-Pro [K14232]
- LHU95_10345: tRNA-Pro [K14232]
- LHU95_15645: tRNA-Pro [K14232]
- LHU95_12375: tRNA-Ser [K14233]
- LHU95_16530: tRNA-Ser [K14233]
- LHU95_16650: tRNA-Ser [K14233]
- LHU95_17305: tRNA-Ser [K14233]
- LHU95_06450: tRNA-Thr [K14234]
- LHU95_08585: tRNA-Thr [K14234]
- LHU95_11040: tRNA-Thr [K14234]
- LHU95_17920: tRNA-Trp [K14235]
- LHU95_17935: tRNA-Tyr [K14236]
- LHU95_01430: tRNA-Val [K14237]
- LHU95_06725: tRNA-Val [K14237]
- LHU95_09970: tRNA-Val [K14237]

This pathway is Aminoacyl-tRNA biosynthesis - Sediminicoccus rosea.
KEGG pathway srf00970
Class: Genetic Information Processing > Translation
